Organism: Oropetium thomaeum
Source: MapMan bin assignment (PLAZA 5.0)

Genes assigned to this bin (1):
- Ot_Chr2_g17133

MapMan bin: Cytoskeleton organisation > plastid movement > accessory motility factor (KAC)
Identifier: 20.5.2
Parent bin: Cytoskeleton organisation > plastid movement
